GDP-L-fucose biosynthesis via de novo pathway in Microbacterium thalassium

Class: Nucleotide-sugar biosynthesis. Proteins placed by automatic annotation (unreviewed entries).

Sub-pathway: GDP-L-fucose from GDP-alpha-D-mannose
Step 2 of 2: GDP-L-fucose synthase (EC 1.1.1.271). Genes: fcl (HD594_001373, A0A7X0FPX5)
  GDP-beta-L-fucose + NADP(+) = GDP-4-dehydro-alpha-D-rhamnose + NADPH + H(+) [RHEA:18885]
